# CCDC6
Organism: Homo sapiens
Evidence: text mining, prediction, high-throughput screens or automatic expansion of pathway diagrams; not curated as such by hand
Identifier: Q16204
Protein name: Coiled-coil domain-containing protein 6

Text-mined or predicted regulation:
1. GSK3B (Glycogen synthase kinase-3 beta) acts on CCDC6 [NetworKIN; PMID 17570479]
2. MAPK10 (Mitogen-activated protein kinase 10) acts on CCDC6 [NetworKIN; PMID 17570479]
3. POU3F1 (POU domain, class 3, transcription factor 1) induces transcription of CCDC6 [ExTRI; PMID 9742157]
4. Transcription factors without a cited paper, each regulates transcription of CCDC6: ATF2, CREM, ESRRA, HMBOX1, JUNB, KLF1, MAFB, NFIC, PAX8, RUNX3, TCF4, TERF2 [ReMap, DoRothEA confidence D]; CEBPA, E2F4, EGR1, ESR1, ETS1, FOXP1, GATA3, PRDM14, SPI1, STAT1, TAL1, TFAP2C [PAZAR, DoRothEA confidence D]; CTCF [ENCODE-proximal, PAZAR, DoRothEA confidence D]; EP300, FOXA2, HNF4A [ENCODE-distal]; FOXA1 [ENCODE-distal, PAZAR, DoRothEA confidence D]; MYC [RegNetwork, TRED, DoRothEA confidence D]; NR4A1 [HOCOMOCO, ReMap, DoRothEA confidence C]; RAD21 [ENCODE-proximal]
5. Phosphorylation at Ser244 by GSK3B [KEA; PMID 17570479]; MAPK10 [KEA; PMID 17570479]